N-acetylmuramate degradation in Maribacter algarum (ex Zhang et al. 2020)

Class: Amino-sugar metabolism. Proteins placed by automatic annotation (unreviewed entries).

Member: N-acetylmuramic acid 6-phosphate etherase (EC 4.2.1.126). Genes: murQ (FEE95_18215, A0A5S3Q9V5)
  N-acetyl-D-muramate 6-phosphate + H2O = N-acetyl-D-glucosamine 6-phosphate + (R)-lactate [RHEA:26410]
